Target: Junb
Organism: Rattus norvegicus (translated from human by orthology)
Identifier: P24898
Protein name: Transcription factor JunB

Regulation collected from pathway and interaction resources:
1. Phosphorylation at Ser23 by Cdk1 [PhosphoSite]
2. Phosphorylation at Ser79 by Mapk14 [SIGNOR; PMID 15308641]
3. Phosphorylation at Thr102 by Mapk8 [SIGNOR; PMID 9889198]
4. Phosphorylation at Thr104 by Mapk8 [SIGNOR; PMID 9889198]
5. Phosphorylation at Thr150 by Cdk1 [PhosphoSite]
6. Phosphorylation at Ser186 by Cdk1 [PhosphoSite]
7. Phosphorylation at Thr252 by Gsk3b [HPRD, PhosphoSite, SIGNOR, phosphoELM; PMID 22710716]
8. Phosphorylation at Ser256 by Mapk3 [PhosphoSite, REACH; PMID 23712012]; Mapk1 [PhosphoSite]